Protein lipoylation via exogenous pathway in Streptococcus ictaluri 707-05

Class: Protein modification. Proteins placed by automatic annotation (unreviewed entries).

Sub-pathway: protein N(6)-(lipoyl)lysine from lipoate
Step 1 of 2: lipoate--protein ligase (EC 6.3.1.20). Genes: STRIC_0994 (G5K2I2), STRIC_1156 (G5K2Y8)
  L-lysyl-[lipoyl-carrier protein] + (R)-lipoate + ATP = N(6)-[(R)-lipoyl]-L-lysyl-[lipoyl-carrier protein] + AMP + diphosphate + H(+) [RHEA:49288]
